Predicted complex ARL4D-GFPT2-INHA-SLC7A11
Organism: Homo sapiens
Complex Portal accession: CPX-26159

Components:
- GFPT2 (Glutamine--fructose-6-phosphate aminotransferase [isomerizing] 2, UniProt O94808)
- INHA (Inhibin alpha chain, UniProt P05111)
- ARL4D (ADP-ribosylation factor-like protein 4D, UniProt P49703)
- SLC7A11 (Cystine/glutamate transporter, UniProt Q9UPY5)

Evidence: machine learning method evidence used in automatic assertion (ECO:0008004)